phaeogem Pylaiella littoralis: aerobic respiration I (cytochrome c)
Organism: Pylaiella littoralis
4 reactions and 48 genes.

1. 1.10.2.2-RXN
   a ubiquinol [cytosol] + 2 an oxidized c-type cytochrome [extracellular] -> 2 H+ [extracellular] + a ubiquinone [cytosol] + 2 a reduced c-type cytochrome [extracellular]
   Genes: (P_littoralis_Contig247_20_1) or (P_littoralis_Contig194_27_1) or (P_littoralis_Contig121_86_1) or (P_littoralis_Contig4_3_1) or (P_littoralis_Contig30_205_2) or (P_littoralis_Contig4_44_1) or (P_littoralis_Contig129_34_2)

2. cytochrome-c oxidase (CYTOCHROME-C-OXIDASE-RXN)
   8 H+ [cytosol] + dioxygen [cytosol] + 4 a reduced c-type cytochrome [extracellular] -> 4 H+ [extracellular] + 2 H2O [cytosol] + 4 an oxidized c-type cytochrome [extracellular]
   Genes: (P_littoralis_Contig75_27_1) or (P_littoralis_Contig453_25_2) or (P_littoralis_Contig212_48_1) or (P_littoralis_Contig51_124_1) or (P_littoralis_Contig125_111_1) or (P_littoralis_Contig687_4_1) or (P_littoralis_Contig1050_7_1)

3. NADH dehydrogenase (ubiquinone-8 ) (NADH-DEHYDROG-A-RXN)
   NADH [cytosol] + a ubiquinone [cytosol] + 5 H+ [cytosol] <-> 4 H+ [extracellular] + NAD+ [cytosol] + a ubiquinol [cytosol]
   Genes: (P_littoralis_Contig45_174_2) or (P_littoralis_Contig52_150_1) or (P_littoralis_Contig221_47_1) or (P_littoralis_Contig226_23_1) or (P_littoralis_Contig46_130_3) or (P_littoralis_Contig55_102_4) or (P_littoralis_Contig46_184_2) or (P_littoralis_Contig95_98_2) or (P_littoralis_Contig526_64_1) or (P_littoralis_Contig225_12_1) or (P_littoralis_Contig285_73_1) or (P_littoralis_Contig407_45_1) or (P_littoralis_Contig43_59_4) or (P_littoralis_Contig3_186_2) or (P_littoralis_Contig1027_4_1) or (P_littoralis_Contig174_78_2) or (P_littoralis_Contig35_214_3) or (P_littoralis_Contig433_21_1) or (P_littoralis_Contig145_63_1) or (P_littoralis_Contig56_98_2) or (P_littoralis_Contig50_60_2) or (P_littoralis_Contig1582_5_1) or (P_littoralis_Contig1582_3_1) or (P_littoralis_Contig618_22_1) or (P_littoralis_Contig1582_4_1) or (P_littoralis_Contig1582_1_1) or (P_littoralis_Contig87_193_5) or (P_littoralis_Contig480_16_1) or (P_littoralis_Contig343_39_1)

4. succinate dehydrogenase (irreversible) (SUCCINATE-DEHYDROGENASE-UBIQUINONE-RXN)
   a ubiquinone + succinate -> a ubiquinol + fumarate  (cytosol)
   Genes: (P_littoralis_Contig588_37_1) or (P_littoralis_Contig35_190_1) or (P_littoralis_Contig980_15_1) or (P_littoralis_Contig1204_7_1) or (P_littoralis_Contig137_25_1)

Genes: P_littoralis_Contig247_20_1, P_littoralis_Contig194_27_1, P_littoralis_Contig121_86_1, P_littoralis_Contig4_3_1, P_littoralis_Contig30_205_2, P_littoralis_Contig4_44_1, P_littoralis_Contig129_34_2, P_littoralis_Contig75_27_1, P_littoralis_Contig453_25_2, P_littoralis_Contig212_48_1, P_littoralis_Contig51_124_1, P_littoralis_Contig125_111_1, P_littoralis_Contig687_4_1, P_littoralis_Contig1050_7_1, P_littoralis_Contig45_174_2, P_littoralis_Contig52_150_1, P_littoralis_Contig221_47_1, P_littoralis_Contig226_23_1, P_littoralis_Contig46_130_3, P_littoralis_Contig55_102_4, P_littoralis_Contig46_184_2, P_littoralis_Contig95_98_2, P_littoralis_Contig526_64_1, P_littoralis_Contig225_12_1, P_littoralis_Contig285_73_1, P_littoralis_Contig407_45_1, P_littoralis_Contig43_59_4, P_littoralis_Contig3_186_2, P_littoralis_Contig1027_4_1, P_littoralis_Contig174_78_2, P_littoralis_Contig35_214_3, P_littoralis_Contig433_21_1, P_littoralis_Contig145_63_1, P_littoralis_Contig56_98_2, P_littoralis_Contig50_60_2, P_littoralis_Contig1582_5_1, P_littoralis_Contig1582_3_1, P_littoralis_Contig618_22_1, P_littoralis_Contig1582_4_1, P_littoralis_Contig1582_1_1, P_littoralis_Contig87_193_5, P_littoralis_Contig480_16_1, P_littoralis_Contig343_39_1, P_littoralis_Contig588_37_1, P_littoralis_Contig35_190_1, P_littoralis_Contig980_15_1, P_littoralis_Contig1204_7_1, P_littoralis_Contig137_25_1